# Enzyme classification > EC_1 oxidoreductases > EC_1.3 oxidoreductase acting on CH-CH group of donor

Organism: Olea europaea
Source: MapMan bin assignment (PLAZA 5.0)

Genes assigned to this bin (50):
- Oeu009749.1
- Oeu028188.3
- Oeu005837.1
- Oeu023320.2
- Oeu034378.1
- Oeu001198.1
- Oeu021698.2
- Oeu007280.1
- Oeu056403.1
- Oeu042220.1
- Oeu001197.1
- Oeu022460.1
- Oeu049129.1
- Oeu015282.1
- Oeu061213.1
- Oeu016034.1
- Oeu030487.1
- Oeu022320.1
- Oeu042218.1
- Oeu006959.1
- Oeu021215.1
- Oeu045912.1
- Oeu020556.1
- Oeu008099.1
- Oeu045165.1
- Oeu013984.1
- Oeu044175.1
- Oeu056400.1
- Oeu056399.1
- Oeu018716.1
- Oeu005838.1
- Oeu036205.1
- Oeu010212.1
- Oeu049130.1
- Oeu007024.1
- Oeu020745.1
- Oeu054054.1
- Oeu010213.1
- Oeu023774.1
- Oeu001740.1
- Oeu016035.1
- Oeu002950.1
- Oeu057532.1
- Oeu062951.1
- Oeu045910.1
- Oeu053927.1
- Oeu018468.1
- Oeu030486.2
- Oeu053926.1
- Oeu042219.1

Identifier: 50.1.3
Parent bin: Enzyme classification > EC_1 oxidoreductases
